# Protein homeostasis > ubiquitin-proteasome system > ubiquitin-fold protein conjugation > SUMO conjugation (sumoylation) > SUMO E3 ligase activities > E3 ligase (SIZ1)

Organism: Daucus carota
Source: MapMan bin assignment (PLAZA 5.0)

Genes assigned to this bin (5):
DCAR_005474 DCAR_015556 DCAR_018828 DCAR_019131 DCAR_026639

Identifier: 19.2.2.2.4.1
Parent bin: Protein homeostasis > ubiquitin-proteasome system > ubiquitin-fold protein conjugation > SUMO conjugation (sumoylation) > SUMO E3 ligase activities
